Pyridoxine 5'-phosphate biosynthesis in Helicobacter mustelae 12198

Class: Cofactor biosynthesis. Proteins placed by automatic annotation (unreviewed entries).

Sub-pathway: pyridoxine 5'-phosphate from D-erythrose 4-phosphate
Step 4 of 5: 4-hydroxythreonine-4-phosphate dehydrogenase (EC 1.1.1.262). Genes: pdxA (HMU00120, D3UFK7)
  4-(phosphooxy)-L-threonine + NAD(+) = 3-amino-2-oxopropyl phosphate + CO2 + NADH [RHEA:32275]
Step 5 of 5: pyridoxine 5'-phosphate synthase (EC 2.6.99.2). Genes: pdxJ (HMU00130, D3UFK8)
  3-amino-2-oxopropyl phosphate + 1-deoxy-D-xylulose 5-phosphate = pyridoxine 5'-phosphate + phosphate + 2 H2O + H(+) [RHEA:15265]
